One subsystem of EMBL GEMs Microvirga guangxiensis CGMCC 1 7666, a genome-scale metabolic model of Microvirga guangxiensis CGMCC 1 7666: 3 reactions and 2 genes.
The model file names no subsystems; reactions are grouped by the subsystem or pathway that their identifiers have in BiGG, VMH, KEGG or MetaCyc, so a group may be only a fragment of its pathway.

1. L-2,3,4,5-tetrahydrodipicolinate N2-acetyltransferase, EC 2.3.1.89
   Acetyl-CoA + H2O + 2,3,4,5-Tetrahydrodipicolinate → CoA + N-Acetyl-L-2-amino-6-oxopimelate  (cytosol)
   Genes: WP_091139340.1

2. E N-acetyl-L,L-diaminopimelate aminotransferase, EC 2.6.1.-
   L-Glutamate + N-Acetyl-L-2-amino-6-oxopimelate ⇌ 2-Oxoglutarate + N6-Acetyl-LL-2,6-diaminoheptanedioate  (cytosol)
   Genes: WP_091139549.1

3. N-acetyl-L,L-diaminopimelate deacetylase, EC 3.5.1.47
   H2O + N6-Acetyl-LL-2,6-diaminoheptanedioate ⇌ LL-2,6-Diaminoheptanedioate + Acetate  (cytosol)

Subsystem: Lysine biosynthesis